Organism: Musa acuminata
Source: MapMan bin assignment (PLAZA 5.0)

ETF electron transfer flavoprotein heterodimer (2):
Ma05_g21990 Ma11_g16820

Electron transfer flavoprotein-ubiquinone oxidoreductase (1):
Ma04_g23920

MapMan bin: Amino acid metabolism > degradation > branched-chain amino acid > acyl-CoA dehydrogenase oxidation
Identifier: 4.2.7.8
Parent bin: Amino acid metabolism > degradation > branched-chain amino acid
Child terms with annotated genes: Amino acid metabolism > degradation > branched-chain amino acid > acyl-CoA dehydrogenase oxidation > ETF electron transfer flavoprotein heterodimer (2); Amino acid metabolism > degradation > branched-chain amino acid > acyl-CoA dehydrogenase oxidation > electron transfer flavoprotein-ubiquinone oxidoreductase (ETF-QO) (1)
